# Base excision repair - Watersipora subatra (red ripple bryozoan)
KEGG pathway wsb03410
Organism: Watersipora subatra (red ripple bryozoan) (Eukaryotes > Animals > other Protostomes > Bryozoa)
The steps and any description are KEGG's general ones. This genome's genes are matched to them by orthology.
Only part of this genome's gene assignments is listed here.
Class: Genetic Information Processing > Replication and repair

[Genes]
- 137385880: DNA polymerase epsilon subunit 1 [K02324; EC 2.7.7.7]
- 137409002: DNA polymerase delta subunit 1 [K02327; EC 2.7.7.7]
- 137394887: flap endonuclease-1 [K04799; EC 3.1.-.-]
